One subsystem of Minicystis-rosea (paromita98/RECONSTRUCTION-OF-GENOME-SCALE-METABOLIC-MODEL), a genome-scale metabolic model of Minicystis rosea: 23 reactions and 1 gene.

- S-(2,2-Dichloro-1-hydroxy)ethyl glutathione => GSH + 2,2-Dichloroacetaldehyde in the cytosol. S-(2,2-dichloro-1-hydroxy)ethyl-glutathione 2,2-dichloroacetaldehyde-lyase (glutathione-forming) (EC 2.5.1.18), encoded by NZ_CP016211_1_4829342_4829950. KEGG R07091; MetaNetX MNXR110799.
- GSH + (1R,2S)-Naphthalene epoxide <=> (1R)-Hydroxy-(2R)-glutathionyl-1,2-dihydronaphthalene in the cytosol. (1R)-hydroxy-(2R)-glutathionyl-1,2-dihydronaphthalene glutathione-lyase (epoxide-forming) (EC 2.5.1.18), encoded by NZ_CP016211_1_4829342_4829950. KEGG R07002; MetaNetX MNXR110715.
- GSH + (1S,2R)-Naphthalene epoxide <=> (1R)-Glutathionyl-(2R)-hydroxy-1,2-dihydronaphthalene in the cytosol. (1R)-glutathionyl-(2R)-hydroxy-1,2-dihydronaphthalene glutathione-lyase (epoxide-forming) (EC 2.5.1.18), encoded by NZ_CP016211_1_4829342_4829950. KEGG R07003; MetaNetX MNXR110716.
- GSH + (1S,2R)-Naphthalene epoxide <=> (1S)-Hydroxy-(2S)-glutathionyl-1,2-dihydronaphthalene in the cytosol. (1S)-hydroxy-(2S)-glutathionyl-1,2-dihydronaphthalene glutathione-lyase (epoxide-forming) (EC 2.5.1.18), encoded by NZ_CP016211_1_4829342_4829950. KEGG R07004; MetaNetX MNXR110717.
- GSH + 1-Nitronaphthalene-7,8-oxide <=> 1-Nitro-7-hydroxy-8-glutathionyl-7,8-dihydronaphthalene in the cytosol. 1-nitro-7-hydroxy-8-glutathionyl-7,8-dihydronaphthalene glutathione-lyase (epoxide-forming) (EC 2.5.1.18), encoded by NZ_CP016211_1_4829342_4829950. KEGG R07023; MetaNetX MNXR110735.
- GSH + 1-Nitronaphthalene-7,8-oxide <=> 1-Nitro-7-glutathionyl-8-hydroxy-7,8-dihydronaphthalene in the cytosol. 1-nitro-7-glutathionyl-8-hydroxy-7,8-dihydronaphthalene glutathione-lyase (epoxide-forming) (EC 2.5.1.18), encoded by NZ_CP016211_1_4829342_4829950. KEGG R07024; MetaNetX MNXR110736.
- GSH + 1-Nitronaphthalene-5,6-oxide <=> 1-Nitro-5-hydroxy-6-glutathionyl-5,6-dihydronaphthalene in the cytosol. 1-nitro-5-hydroxy-6-glutathionyl-5,6-dihydronaphthalene glutathione-lyase (epoxide-forming) (EC 2.5.1.18), encoded by NZ_CP016211_1_4829342_4829950. KEGG R07025; MetaNetX MNXR110737.
- GSH + 1-Nitronaphthalene-5,6-oxide <=> 1-Nitro-5-glutathionyl-6-hydroxy-5,6-dihydronaphthalene in the cytosol. 1-nitro-5-glutathionyl-6-hydroxy-5,6-dihydronaphthalene glutathione-lyase (epoxide-forming) (EC 2.5.1.18), encoded by NZ_CP016211_1_4829342_4829950. KEGG R07026; MetaNetX MNXR110738.
- GSH + Bromobenzene-3,4-oxide <=> 3,4-Dihydro-3-hydroxy-4-S-glutathionyl bromobenzene in the cytosol. 3,4-dihydro-3-hydroxy-4-S-glutathionyl bromobenzene glutathione-lyase (epoxide-forming) (EC 2.5.1.18), encoded by NZ_CP016211_1_4829342_4829950. KEGG R07069; MetaNetX MNXR110777.
- GSH + Bromobenzene-2,3-oxide <=> 2,3-Dihydro-2-S-glutathionyl-3-hydroxy bromobenzene in the cytosol. 2,3-dihydro-2-S-glutathionyl-3-hydroxy bromobenzene glutathione-lyase (epoxide-forming) (EC 2.5.1.18), encoded by NZ_CP016211_1_4829342_4829950. KEGG R07070; MetaNetX MNXR110778.
- GSH + Benzo[a]pyrene-4,5-oxide <=> 4,5-Dihydro-4-hydroxy-5-S-glutathionyl-benzo[a]pyrene in the cytosol. 4,5-dihydro-4-hydroxy-5-S-glutathionyl-benzo[a]pyrene glutathione-lyase (epoxide-forming) (EC 2.5.1.18), encoded by NZ_CP016211_1_4829342_4829950. KEGG R07083; MetaNetX MNXR110791.
- GSH + Benzo[a]pyrene-7,8-diol <=> H2O + 7,8-Dihydro-7-hydroxy-8-S-glutathionyl-benzo[a]pyrene in the cytosol. 7,8-dihydro-7-hydroxy-8-S-glutathionyl-benzo[a]pyrene hydrolase (EC 2.5.1.18), encoded by NZ_CP016211_1_4829342_4829950. KEGG R07084; MetaNetX MNXR110792.
- GSH + Benzo[a]pyrene-cis-7,8-dihydrodiol <=> H2O + 7,8-Dihydro-7-hydroxy-8-S-glutathionyl-benzo[a]pyrene in the cytosol. 7,8-dihydro-7-hydroxy-8-S-glutathionyl-benzo[a]pyrene hydrolase (EC 2.5.1.18), encoded by NZ_CP016211_1_4829342_4829950.
- GSH + 2,2-Dichlorooxirane <=> H+ + Cl- + 2-(S-Glutathionyl)acetyl chloride in the cytosol. 1,1-dichloroethylene-epoxide:glutathione S-(chloroepoxyethyl)transferase [2-(S-glutathionyl)acetyl-chloride-forming] (EC 2.5.1.18), encoded by NZ_CP016211_1_4829342_4829950. KEGG R07092; MetaNetX MNXR110800.
- GSH + Chloroacetyl chloride <=> H+ + Cl- + S-(2-Chloroacetyl)glutathione in the cytosol. chloroacetyl-chloride:glutathione S-chloroacetyltransferase (EC 2.5.1.18), encoded by NZ_CP016211_1_4829342_4829950. KEGG R07093; MetaNetX MNXR110801.
- GSH + TCE <=> H+ + Cl- + DCVG in the cytosol. trichloroethene:glutathione S-(1,2-dichlorovinyl)transferase (EC 2.5.1.18), encoded by NZ_CP016211_1_4829342_4829950. KEGG R07100; MetaNetX MNXR110808.
- GSH + 2-(S-Glutathionyl)acetyl chloride <=> H+ + Cl- + 2-(S-Glutathionyl)acetyl glutathione in the cytosol. 2-(S-glutathionyl)acetyl-chloride:glutathione 2-(S-glutathionyl)acetyltransferase (EC 2.5.1.18), encoded by NZ_CP016211_1_4829342_4829950. KEGG R07094; MetaNetX MNXR110802.
- GSH + 1,2-Dibromoethane <=> H+ + 2 HBr + Glutathione episulfonium ion in the cytosol. 1,2-dibromoethane:glutathione ethylenetransferase (episulfonium-forming) (EC 2.5.1.18), encoded by NZ_CP016211_1_4829342_4829950. KEGG R07113; MetaNetX MNXR110821.
- GSH + 2-Bromoacetaldehyde <=> H+ + HBr + S-(Formylmethyl)glutathione in the cytosol. 2-bromoacetaldehyde:glutathione S-(formylmethyl)transferase (EC 2.5.1.18), encoded by NZ_CP016211_1_4829342_4829950. KEGG R07116; MetaNetX MNXR110824.
- GSH + RX <=> H+ + HX + R-S-Glutathione in the cytosol. RX:glutathione R-transferase (EC 2.5.1.18), encoded by NZ_CP016211_1_4829342_4829950.
- GSH + R-CN <=> H+ + HCN + R-S-Glutathione in the cytosol. R-nitrile:glutathione R-transferase (EC 2.5.1.18), encoded by NZ_CP016211_1_4829342_4829950. KEGG R08511; MetaNetX MNXR112054.
- GSH + Aldophosphamide => H2O + 4-Glutathionyl cyclophosphamide in the cytosol. 4-glutathionyl cyclophosphamide hydrolase (EC 2.5.1.18), encoded by NZ_CP016211_1_4829342_4829950. KEGG R08280; MetaNetX MNXR111835.
- GSH + 2,3-Epoxyaflatoxin B1 <=> Aflatoxin B1exo-8,9-epoxide-GSH in the cytosol. glutathione-S-transferase (EC 2.5.1.18), encoded by NZ_CP016211_1_4829342_4829950.

Subsystem: gliotoxin biosynthesis